UDP-alpha-D-glucuronate biosynthesis in Colletotrichum musicola

Class: Nucleotide-sugar biosynthesis. Proteins placed by automatic annotation (unreviewed entries).

Sub-pathway: UDP-alpha-D-glucuronate from UDP-alpha-D-glucose
Step 1 of 1: UDP-glucose 6-dehydrogenase (EC 1.1.1.22). Genes: CMUS01_13989 (A0A8H6J7L1), CMUS01_13175 (A0A8H6JF22)
  UDP-alpha-D-glucose + 2 NAD(+) + H2O = UDP-alpha-D-glucuronate + 2 NADH + 3 H(+) [RHEA:23596]
